# Mismatch repair - Peromyscus leucopus (white-footed mouse)
KEGG pathway pleu03430
Organism: Peromyscus leucopus (white-footed mouse) (Eukaryotes > Animals > Mammals > Rodents)
Derived from the reference map by orthology, which does not show that the pathway is active here.
Class: Genetic Information Processing > Replication and repair

[Genes]
  Pold1 (114684355): DNA polymerase delta catalytic subunit isoform X2 [K02327; EC 2.7.7.7]
  Pold2 (114693982): DNA polymerase delta subunit 2 [K02328]
  Ssbp1 (114684452): single-stranded DNA-binding protein, mitochondrial [K03111]
  Pold3 (114698711): LOW QUALITY PROTEIN: DNA polymerase delta subunit 3 [K03504]
  Pold4 (114686004): DNA polymerase delta subunit 4 [K03505]
  Pcna (114699526): proliferating cell nuclear antigen [K04802]
  Rpa1 (114691427): replication protein A 70 kDa DNA-binding subunit [K07466]
  Mlh1 (114685379): DNA mismatch repair protein Mlh1 isoform X1 [K08734]
  114695418: DNA mismatch repair protein Msh2 [K08735]
  Msh2 (114709214): DNA mismatch repair protein Msh2 isoform X1 [K08735]
  Msh3 (114708052): DNA mismatch repair protein Msh3 isoform X1 [K08736]
  Msh6 (114709246): DNA mismatch repair protein Msh6 [K08737]
  Mlh3 (114698077): LOW QUALITY PROTEIN: DNA mismatch repair protein Mlh3 [K08739]
  Rpa2 (114705962): replication protein A 32 kDa subunit [K10739]
  Rpa3 (114693467): replication protein A 14 kDa subunit [K10740]
  Rpa4 (114696998): replication protein A 30 kDa subunit [K10741]
  Exo1 (114690720): exonuclease 1 isoform X1 [K10746; EC 3.1.-.-]
  114689303: LOW QUALITY PROTEIN: DNA ligase 1-like [K10747; EC 6.5.1.1, 6.5.1.6, 6.5.1.7]
  Lig1 (114703897): DNA ligase 1 isoform X2 [K10747; EC 6.5.1.1, 6.5.1.6, 6.5.1.7]
  Rfc1 (114702015): replication factor C subunit 1 isoform X1 [K10754]
  Rfc2 (114693648): replication factor C subunit 2 isoform X2 [K10755]
  Rfc4 (114697111): replication factor C subunit 4 isoform X1 [K10755]
  Rfc3 (114681474): LOW QUALITY PROTEIN: replication factor C subunit 3 [K10756]
  Rfc5 (114699654): replication factor C subunit 5 [K10756]
  Pms2 (114707575): mismatch repair endonuclease PMS2 isoform X1 [K10858]
